L-valine biosynthesis in Bacillus cytotoxicus NVH 391-98

Class: Amino-acid biosynthesis. Proteins placed by automatic annotation (unreviewed entries).

Sub-pathway: L-valine from pyruvate
Step 1 of 4: acetolactate synthase (EC 2.2.1.6). Genes: Bcer98_1120 (A7GMT8), Bcer98_1121 (A7GMT9)
  2 pyruvate + H(+) = (2S)-2-acetolactate + CO2 [RHEA:25249]
Step 4 of 4: branched-chain-amino-acid transaminase (EC 2.6.1.42). Genes: ilvE (Bcer98_1444, A7GNQ5)
  L-isoleucine + 2-oxoglutarate = (S)-3-methyl-2-oxopentanoate + L-glutamate [RHEA:24801]
  L-valine + 2-oxoglutarate = 3-methyl-2-oxobutanoate + L-glutamate [RHEA:24813]
  L-leucine + 2-oxoglutarate = 4-methyl-2-oxopentanoate + L-glutamate [RHEA:18321]
